# Akr1c20
Organism: Mus musculus (translated from human by orthology)
Identifier: Q8VC77

Regulation collected from pathway and interaction resources:
Hnf4a (Hepatocyte nuclear factor 4-alpha) acts on Akr1c20 [SPIKE; PMID 11284743, 12220531]
Hnf4g acts on Akr1c20 [SPIKE; PMID 11284743, 12220531]
Nfe2l2 (Nuclear factor erythroid 2-related factor 2) acts on Akr1c20 [SPIKE; PMID 16478829]
Hnf4a (Hepatocyte nuclear factor 4-alpha) induces transcription of Akr1c20 [DoRothEA-A, GEREDB, HOCOMOCO, HTRI, HTRIdb, ORegAnno, PAZAR, SIGNOR, TFactS, TRRUST, DoRothEA confidence A; PMID 11284743, 12220531, 2044952]
Hnf4g induces transcription of Akr1c20 [DoRothEA-A, GEREDB, HOCOMOCO, HTRI, HTRIdb, SIGNOR, TFactS, TFe, TRRUST, DoRothEA confidence A; PMID 11284743, 12220531, 2044952]
Hnf1b (Hepatocyte nuclear factor 1-beta) induces transcription of Akr1c20 [ExTRI, SIGNOR; PMID 12220531, 2044952]
E2f4 (Transcription factor E2F4) regulates transcription of Akr1c20 [HTRIdb; PMID 17531812]
Nfe2l2 (Nuclear factor erythroid 2-related factor 2) induces transcription of Akr1c20 [KEGG-MEDICUS, PAZAR, DoRothEA confidence D; PMID 16478829]
Nr1h3 (Oxysterols receptor LXR-alpha) induces transcription of Akr1c20 [ExTRI, HOCOMOCO, HTRI, HTRIdb, DoRothEA confidence C; PMID 18024509]
Binding partners, no direction known: Akr1c20 [HINT, HPRD; PMID 11514561, 26362498]; Ptpn3 [HuRI, IntAct; PMID 25416956, 32296183]